A KEGG organism pathway
Organism: Pan paniscus (bonobo) (Eukaryotes > Animals > Mammals > Primates)
The steps and any description are KEGG's general ones. This genome's genes are matched to them by orthology.

Genes:
  NGFR (100969001): tumor necrosis factor receptor superfamily member 16 [K02583]
  CD46 (100974092): membrane cofactor protein isoform X4 [K04007]
  CHRNA1 (100986268): acetylcholine receptor subunit alpha isoform X1 [K04803]
  NCAM2 (100975340): neural cell adhesion molecule 2 isoform X3 [K06491]
  NCAM1 (100978611): neural cell adhesion molecule 1 isoform X18 [K06491]
  SLAMF1 (100990695): signaling lymphocytic activation molecule isoform X2 [K06536]
  100978434: C-type lectin domain family 4 member M [K06563]
  CD209 (100990567): CD209 antigen [K06563]
  117976986: CD209 antigen-like protein 2 [K06563]
  NECTIN4 (100983947): nectin-4 [K06593]
  ASGR1 (100987509): asialoglycoprotein receptor 1 isoform X1 [K10063]
  NPC1 (100979688): NPC intracellular cholesterol transporter 1 isoform X2 [K12385]
  FCGR2B (100984838): low affinity immunoglobulin gamma Fc region receptor II-b isoform X2 [K12560]

The pathway described above: Virion - Ebolavirus, Lyssavirus and Morbillivirus - Pan paniscus (bonobo)
KEGG pathway pps03265
Class: Genetic Information Processing > Information processing in viruses
